Polyamine metabolism > polyamine degradation > FAD-dependent polyamine oxidase activities > polyamine oxidase (PAO5)
Miscanthus sinensis, MapMan bin assignment (PLAZA 5.0)

Identifier: 8.5.2.3
Parent bin: Polyamine metabolism > polyamine degradation > FAD-dependent polyamine oxidase activities

Genes assigned to this bin (1):
- Misin05G258800
